Organism: Homo sapiens

Components:
1. TNPO2 (Transportin-2, UniProt O14787)
2. ARMCX6 (Protein ARMCX6, UniProt Q7L4S7)

hu.MAP: huMAP3_08177.1
Evidence: machine learning method evidence used in automatic assertion (ECO:0008004)

Complex: Predicted complex ARMCX6-TNPO2
Complex Portal accession: CPX-22244